Organism: Heterocephalus glaber
Source: Rat Genome Database Pathway Ontology annotations
Evidence codes: ISO sequence orthology

Genes annotated directly: ISO from SMPDB (19):
- Aldh4a1 (aldehyde dehydrogenase 4 family member A1)
- Arg1 (arginase 1)
- Asl (argininosuccinate lyase)
- Ass1 (argininosuccinate synthase 1)
- Ckb (creatine kinase B)
- Cps1 (carbamoyl-phosphate synthase 1)
- Dao (D-amino acid oxidase)
- Eprs1 (glutamyl-prolyl-tRNA synthetase 1)
- Gamt (guanidinoacetate N-methyltransferase)
- Gatm (glycine amidinotransferase)
- Glud1 (glutamate dehydrogenase 1)
- Got1 (glutamic-oxaloacetic transaminase 1)
- Nos1 (nitric oxide synthase 1)
- Oat (ornithine aminotransferase)
- Otc (ornithine transcarbamylase)
- P4ha3 (prolyl 4-hydroxylase subunit alpha 3)
- Pycr2 (pyrroline-5-carboxylate reductase 2)
- Rars2 (arginyl-tRNA synthetase 2, mitochondrial)
- Slc25a15 (solute carrier family 25 member 15)

Pathway: AGAT deficiency pathway
An autosomal recessive condition characterized by developmental delay and mental retardation due to defects in the GATM gene.
Identifier: PW:0002359
Synonyms: arginine:glycine amidinotransferase deficiency pathway
Parent terms: is a inborn error of amino acid metabolism pathway; is a neurodevelopmental disorder pathway
